Threonine and Lysine Metabolism in Helicobacter felis ATCC 49179
Subsystem of EMBL GEMs Helicobacter felis ATCC 49179, a genome-scale metabolic model of Helicobacter felis ATCC 49179. It holds 13 reactions and 13 genes.
The model file names no subsystems; reactions are grouped by the subsystem or pathway that their identifiers have in BiGG, VMH, KEGG or MetaCyc, so a group may be only a fragment of its pathway.

1. Aspartate kinase (ASPK), EC 2.7.2.4
   L-Aspartate + ATP <-> 4-Phospho-L-aspartate + ADP  (cytosol)
   Genes: HFELIS_RS01990

2. Aspartate-semialdehyde dehydrogenase (ASAD), EC 1.2.1.11
   L-Aspartate 4-semialdehyde + NADP+ + Phosphate <-> 4-Phospho-L-aspartate + H+ + NADPH  (cytosol)
   Genes: asd

3. L-allo-threonine dehydrogenase (ATHRDHr), EC 1.1.1.381
   L-Allo-threonine + NADP+ <-> L-2-Amino-3-oxobutanoate + H+ + NADPH  (cytosol)
   Genes: HFELIS_RS07510

4. Homoserine dehydrogenase (NADPH) (HSDy), EC 1.1.1.3
   L-Homoserine + NADP+ <-> L-Aspartate 4-semialdehyde + H+ + NADPH  (cytosol)
   Genes: HFELIS_RS07365

5. Dihydrodipicolinate synthase (DHDPS)
   L-Aspartate 4-semialdehyde + Pyruvate -> 2,3-Dihydrodipicolinate + H+ + 2 H2O  (cytosol)
   Genes: dapA

6. Dihydrodipicolinate reductase (NADPH) (DHDPRy), EC 1.3.1.26
   2,3-Dihydrodipicolinate + H+ + NADPH -> NADP+ + 2,3,4,5-Tetrahydrodipicolinate  (cytosol)
   Genes: WP_081458376.1

7. Tetrahydrodipicolinate succinylase (THDPS), EC 2.3.1.117
   H2O + Succinyl-CoA + 2,3,4,5-Tetrahydrodipicolinate -> CoA + N-Succinyl-2-L-amino-6-oxoheptanedioate  (cytosol)
   Genes: HFELIS_RS06670

8. Succinyldiaminopimelate transaminase (SDPTA), EC 2.6.1.17
   2-Oxoglutarate + N-Succinyl-LL-2,6-diaminoheptanedioate <-> L-Glutamate + N-Succinyl-2-L-amino-6-oxoheptanedioate  (cytosol)
   Genes: HFELIS_RS03015

9. Homoserine kinase (HSK), EC 2.7.1.39
   ATP + L-Homoserine -> ADP + H+ + O-Phospho-L-homoserine  (cytosol)
   Genes: thrB

10. Threonine synthase (THRS), EC 4.2.3.1
   H2O + O-Phospho-L-homoserine -> Phosphate + L-Threonine  (cytosol)
   Genes: thrC

11. Succinyl-diaminopimelate desuccinylase (SDPDS), EC 3.5.1.18
   H2O + N-Succinyl-LL-2,6-diaminoheptanedioate -> LL-2,6-Diaminoheptanedioate + Succinate  (cytosol)
   Genes: dapE

12. Diaminopimelate epimerase (DAPE), EC 5.1.1.7
   LL-2,6-Diaminoheptanedioate <-> Meso-2,6-Diaminoheptanedioate  (cytosol)
   Genes: dapF

13. Diaminopimelate decarboxylase (DAPDC), EC 4.1.1.20
   Meso-2,6-Diaminoheptanedioate + H+ -> CO2 + L-Lysine  (cytosol)
   Genes: lysA

Genes: asd, HFELIS_RS01990, HFELIS_RS07510, lysA, dapF, WP_081458376.1, dapA, HFELIS_RS07365, thrB, dapE, HFELIS_RS03015, HFELIS_RS06670, thrC